Organism: Ceratophyllum demersum
Source: MapMan bin assignment (PLAZA 5.0)

Genes assigned to this bin (2):
- CDE04G2133
- CDE07G0359

MapMan bin: RNA biosynthesis > RNA polymerase II-dependent transcription > transcription co-activation > TFIId complex > component TAF4
Identifier: 15.3.4.2.4
Parent bin: RNA biosynthesis > RNA polymerase II-dependent transcription > transcription co-activation > TFIId complex
